One subsystem of EMBL GEMs Chitinophaga eiseniae DSM 22224, a genome-scale metabolic model of Chitinophaga eiseniae DSM 22224: 12 reactions and 14 genes.
The model file names no subsystems; reactions are grouped by the subsystem or pathway that their identifiers have in BiGG, VMH, KEGG or MetaCyc, so a group may be only a fragment of its pathway.

1. Aconitase, EC 4.2.1.3
   Citrate <-> Isocitrate  (cytosol)
   Genes: WP_078667456.1 or WP_078672014.1

2. Aconitase (half-reaction B, Isocitrate hydro-lyase), EC 4.2.1.3
   Cis-Aconitate + H2O <-> Isocitrate  (cytosol)
   Genes: WP_078667456.1

3. Isocitrate dehydrogenase (NADP), EC 1.1.1.42
   Isocitrate + NADP+ <-> 2-Oxoglutarate + CO2 + NADPH  (cytosol)
   Genes: WP_078671866.1 or WP_078671867.1

4. 2-Oxogluterate dehydrogenase, EC 2.3.1.61
   2-Oxoglutarate + CoA + NAD+ -> CO2 + NADH + Succinyl-CoA  (cytosol)
   Genes: WP_078668741.1 and WP_078668742.1 and WP_078673256.1

5. Succinyl-CoA synthetase (ADP-forming), EC 6.2.1.5
   ATP + CoA + Succinate <-> ADP + Phosphate + Succinyl-CoA  (cytosol)
   Genes: WP_078670133.1 and WP_078671858.1

6. 2 oxoglutarate decarboxylase, EC 4.1.1.71
   2-Oxoglutarate + H+ -> CO2 + Succinic semialdehyde  (cytosol)
   Genes: WP_078668742.1

7. Aconitase (half-reaction A, Citrate hydro-lyase), EC 4.2.1.3
   Citrate <-> Cis-Aconitate + H2O  (cytosol)
   Genes: WP_078667456.1

8. Oxoglutarate dehydrogenase (dihydrolipoamide S-succinyltransferase), EC 2.3.1.61
   CoA + S Succinyldihydrolipoamide -> Succinyl-CoA + Dihydrolipoamide  (cytosol)
   Genes: WP_078668741.1 or WP_078672201.1

9. Fumarase, EC 4.2.1.2
   Fumarate + H2O <-> L-Malate  (cytosol)
   Genes: WP_078669210.1

10. Malate dehydrogenase, EC 1.1.1.37
   L-Malate + NAD+ <-> H+ + NADH + Oxaloacetate  (cytosol)
   Genes: WP_078667013.1 or WP_078667063.1

11. Malate dehydrogenase (ubiquinone 8 as acceptor)
   L-Malate + Ubiquinone-8 -> Oxaloacetate + Ubiquinol-8  (cytosol)
   Genes: WP_078668990.1

12. Malate dehydrogenase (menaquinone 8 as acceptor)
   L-Malate + Menaquinone 8 -> Menaquinol 8 + Oxaloacetate  (cytosol)
   Genes: WP_078668990.1

Subsystem: Citric Acid Cycle